cyanide detoxification I

Organism: Oryza meridionalis
Source: OmeridionalisCyc enzyme list, placed on PMN pathways by enzyme name (computationally predicted pathway/genome database)

Identifier: ASPSYNII-PWY
Synonyms: asparagine biosynthesis II; β-cyanoalanine biosynthesis; cyanide detoxification
Pathway class: Degradation/Utilization/Assimilation - Other; L-asparagine Biosynthesis; Cyanide Detoxification
Linked pathways: hydrogen cyanide -> cyanide degradation
Evidence in the reference record: computational, curator inference
References: PMID 16786295, 11060302, 10889265

Summary (from the reference record of this pathway):
Since the early 1960s, studies have shown that C-14 labelled hydrocyanic acid can be incorporated to asparagine in the seedlings of an array of plants, including sorghum, barley, pea, flax, and soybean [PMID 4798760]. Enzymes that catalyze the two sequential reactions, β-cyanoalanine synthase and β-cyanoalanine hydrolase have been isolated and their enzyme activities have been confirmed in Arabidopsis and other higher plants[PMID 4627358, 11060302, 1055433, 10845460, 10889265]. However the significance of this pathway in asparagine biosynthesis is still not clear. It is argued that it may only serve a role in cyanide detoxification[PMID 4627358, 11060302]. Cyanide is toxic to all living cells. It is a by-product of ethylene biosynthesis in plants (see ethylene biosynthesis I (plants)) and is detoxified to β-cyanoalanine, a non-protein amino acid. β-cyanoalanine is wide-spread in higher plants and is neurotoxic to many animals. It can serve as a plant defense molecule against predators. In many plants, β-cyanoalanine can be further metabolized to asparagine and aspartate[PMID 11060302]. In addition to be a byproduct of ethylene biosynthesis, cyanide is also released from cyanogenic plants, as a defense mechanism (see linamarin degradation).

Reaction steps:
1. L-cysteine + hydrogen cyanide => hydrogen sulfide + 3-cyano-L-alanine + H+ (EC 4.4.1.9; L-3-CYANOALANINE-SYNTHASE-RXN)
   enzyme: beta-cyanoalanine synthase, encoded by OMERI04G02240
2. H+ + 2 H2O + 3-cyano-L-alanine => ammonium + L-aspartate (EC 3.5.5.4; 3.5.5.4-RXN)
   enzyme: beta-cyano-L-alanine nitrilase, encoded by OMERI03G12120, OMERI02G24740
3. H+ + H2O + 3-cyano-L-alanine <=> L-asparagine (EC 4.2.1.65; 3-CYANOALANINE-HYDRATASE-RXN)
   enzyme: beta-cyano-L-alanine hydratase, encoded by OMERI03G12120, OMERI02G24740
   follows step 1

Genes (3): OMERI04G02240, OMERI03G12120, OMERI02G24740
